MapMan bin: RNA processing > RNA surveillance > exosome complex > EXO9 core complex > component RRP46
Species: Oryza brachyantha
Database: MapMan bin assignment (PLAZA 5.0)
Identifier: 16.4.1.1.6
Parent bin: RNA processing > RNA surveillance > exosome complex > EXO9 core complex

Genes assigned to this bin (1):
- LOC102720312 (exosome complex exonuclease RRP46 homolog)
